Amino sugar and nucleotide sugar metabolism - Pseudomonas chlororaphis PA23
KEGG pathway pch00520
Organism: Pseudomonas chlororaphis PA23 (Prokaryotes > Bacteria > other Gammaproteobacteria > Pseudomonas)
Projected from a reference pathway through KEGG orthologs, so not all of it need apply to this organism.
Class: Metabolism > Glycan biosynthesis and metabolism

[UDP-MurNAc biosynthesis, Fru-6P => UDP-MurNAc (module M00995, complete in this genome)]
1. D-Fructose 6-phosphate => D-Glucosamine 6-phosphate. L-Glutamine + D-Fructose 6-phosphate <=> L-Glutamate + D-Glucosamine 6-phosphate (R00768, EC 2.6.1.16). Catalysed by glutamine---fructose-6-phosphate transaminase (isomerizing): EY04_04755, EY04_29580.
2. D-Glucosamine 6-phosphate <=> alpha-D-Glucosamine 1-phosphate. alpha-D-Glucosamine 1-phosphate <=> D-Glucosamine 6-phosphate (R02060, EC 5.4.2.10). Catalysed by phosphoglucosamine mutase: glmM (EY04_03540).
3. alpha-D-Glucosamine 1-phosphate => N-Acetyl-alpha-D-glucosamine 1-phosphate. Acetyl-CoA + alpha-D-Glucosamine 1-phosphate <=> CoA + N-Acetyl-alpha-D-glucosamine 1-phosphate (R05332, EC 2.3.1.157). Catalysed by bifunctional UDP-N-acetylglucosamine pyrophosphorylase / glucosamine-1-phosphate N-acetyltransferase: glmU (EY04_29570).
4. N-Acetyl-alpha-D-glucosamine 1-phosphate => UDP-N-acetyl-alpha-D-glucosamine. UTP + N-Acetyl-alpha-D-glucosamine 1-phosphate <=> Diphosphate + UDP-N-acetyl-alpha-D-glucosamine (R00416, EC 2.7.7.23). Catalysed by bifunctional UDP-N-acetylglucosamine pyrophosphorylase / glucosamine-1-phosphate N-acetyltransferase: glmU.
5. UDP-N-acetyl-alpha-D-glucosamine => UDP-N-acetyl-3-(1-carboxyvinyl)-D-glucosamine. Phosphoenolpyruvate + UDP-N-acetyl-alpha-D-glucosamine <=> UDP-N-acetyl-3-(1-carboxyvinyl)-D-glucosamine + Orthophosphate (R00660, EC 2.5.1.7). Catalysed by UDP-N-acetylglucosamine 1-carboxyvinyltransferase: EY04_04045.
6. UDP-N-acetyl-3-(1-carboxyvinyl)-D-glucosamine => UDP-N-acetylmuramate. UDP-N-acetylmuramate + NAD+ <=> UDP-N-acetyl-3-(1-carboxyvinyl)-D-glucosamine + NADH + H+ (R03191, EC 1.3.1.98). Catalysed by UDP-N-acetylmuramate dehydrogenase: EY04_08505. Alternatively: UDP-N-acetylmuramate + NADP+ <=> UDP-N-acetyl-3-(1-carboxyvinyl)-D-glucosamine + NADPH + H+ (R03192, EC 1.3.1.98). Catalysed by UDP-N-acetylmuramate dehydrogenase: EY04_08505.

[UDP-MurNAc biosynthesis, anhMurNAc => UDP-MurNAc (module M00996, complete in this genome)]
1. 1,6-Anhydro-N-acetyl-beta-muramate => N-Acetylmuramic acid 6-phosphate. ATP + 1,6-Anhydro-N-acetyl-beta-muramate + H2O <=> ADP + N-Acetylmuramic acid 6-phosphate (R12755, EC 2.7.1.170). Catalysed by anhydro-N-acetylmuramic acid kinase: EY04_32510.
2. N-Acetylmuramic acid 6-phosphate => N-Acetylmuramate. N-Acetylmuramic acid 6-phosphate + H2O <=> N-Acetylmuramate + Orthophosphate (R11785, EC 3.1.3.105). Catalysed by N-acetyl-D-muramate 6-phosphate phosphatase: EY04_21910.
3. N-Acetylmuramate => N-Acetylmuramic acid alpha-1-phosphate. N-Acetylmuramate + ATP <=> N-Acetylmuramic acid alpha-1-phosphate + ADP (R11024, EC 2.7.1.221). Catalysed by N-acetylmuramate 1-kinase: EY04_32365.
4. N-Acetylmuramic acid alpha-1-phosphate => UDP-N-acetylmuramate. N-Acetylmuramic acid alpha-1-phosphate + UTP <=> UDP-N-acetylmuramate + Diphosphate (R11025, EC 2.7.7.99). Catalysed by N-acetyl-alpha-D-muramate 1-phosphate uridylyltransferase: EY04_32370.

[UDP-Glc biosynthesis, Glc => UDP-Glc (module M00549, complete in this genome)]
1. alpha-D-Glucose => alpha-D-Glucose 6-phosphate. ATP + alpha-D-Glucose <=> ADP + alpha-D-Glucose 6-phosphate (R01786, EC 2.7.1.2). Catalysed by glucokinase: EY04_23425.
2. alpha-D-Glucose 6-phosphate <=> D-Glucose 1-phosphate. D-Glucose 1-phosphate <=> alpha-D-Glucose 6-phosphate (R00959, EC 5.4.2.2). Catalysed by phosphoglucomutase: EY04_16230; phosphomannomutase / phosphoglucomutase: EY04_30355.
3. D-Glucose 1-phosphate <=> UDP-glucose. UTP + D-Glucose 1-phosphate <=> Diphosphate + UDP-glucose (R00289, EC 2.7.7.9). Catalysed by UTP--glucose-1-phosphate uridylyltransferase: EY04_16885.

[GDP-Man biosynthesis, Fru-6P => GDP-Man (module M01000, complete in this genome)]
1. D-Fructose 6-phosphate <=> D-Mannose 6-phosphate. D-Mannose 6-phosphate <=> D-Fructose 6-phosphate (R00772, EC 5.3.1.8). Catalysed by mannose-1-phosphate guanylyltransferase / mannose-6-phosphate isomerase: EY04_04465, EY04_26835, EY04_29635.
2. D-Mannose 6-phosphate <=> D-Mannose 1-phosphate (R01818, EC 5.4.2.8). Catalysed by phosphomannomutase / phosphoglucomutase: EY04_30355.
3. D-Mannose 1-phosphate <=> GDP-mannose. GTP + D-Mannose 1-phosphate <=> Diphosphate + GDP-mannose (R00885, EC 2.7.7.13). Catalysed by mannose-1-phosphate guanylyltransferase / mannose-6-phosphate isomerase: EY04_04465, EY04_26835, EY04_29635.

[UDP-GlcA/GalA biosynthesis, UDP-Glc => UDP-GlcA => UDP-GalA (module M00999, complete in this genome)]
1. UDP-glucose => UDP-glucuronate. UDP-glucose + H2O + 2 NAD+ <=> UDP-glucuronate + 2 NADH + 2 H+ (R00286, EC 1.1.1.22). Catalysed by UDPglucose 6-dehydrogenase: EY04_14255, EY04_14415.
2. UDP-glucuronate <=> UDP-D-galacturonate (R01385, EC 5.1.3.6). Catalysed by UDP-glucuronate 4-epimerase: EY04_14250.

[Further reactions]
* UDP-glucose <=> UDP-alpha-D-galactose (R00291, EC 5.1.3.2). Catalysed by UDP-glucose 4-epimerase: EY04_28555.
* Chitin => N-Acetyl-D-glucosamine. Chitin + H2O <=> N-Acetyl-D-glucosamine + Chitin (R01206, EC 3.2.1.14). Catalysed by chitinase: EY04_09860, EY04_16355.
* N-Acetyl-D-glucosamine 6-phosphate => D-Glucosamine 6-phosphate. N-Acetyl-D-glucosamine 6-phosphate + H2O <=> D-Glucosamine 6-phosphate + Acetate (R02059, EC 3.5.1.25). Catalysed by N-acetylglucosamine-6-phosphate deacetylase: EY04_04760.
* N-Acetyl-D-glucosamine => N-Acetyl-D-glucosamine 6-phosphate. Protein N(pi)-phospho-L-histidine + N-Acetyl-D-glucosamine <=> Protein histidine + N-Acetyl-D-glucosamine 6-phosphate (R05199, EC 2.7.1.193). Catalysed by N-acetylglucosamine PTS system EIICBA or EIICB component: EY04_04745.
* N-Acetyl-D-glucosamine => N-Acetyl-alpha-D-glucosamine 1-phosphate. N-Acetyl-D-glucosamine + ATP <=> N-Acetyl-alpha-D-glucosamine 1-phosphate + ADP (R08968, EC 2.7.1.162, 2.7.1.-). Catalysed by N-acetylmuramate 1-kinase: EY04_32365.
* Chitin => Chitobiose. Chitin + H2O <=> Chitobiose + Chitin (R02334, EC 3.2.1.14). Catalysed by chitinase: EY04_09860, EY04_16355.
* Chitobiose => N-Acetyl-D-glucosamine. Chitobiose + H2O <=> 2 N-Acetyl-D-glucosamine (R00022, EC 3.2.1.52). Catalysed by beta-N-acetylhexosaminidase: EY04_09395.
* alpha-D-Glucose 6-phosphate <=> beta-D-Fructose 6-phosphate (R02740, EC 5.3.1.9). Catalysed by glucose-6-phosphate isomerase: EY04_26755.
* alpha-D-Glucose 6-phosphate <=> D-Fructose 6-phosphate (R13199, EC 5.3.1.9). Catalysed by glucose-6-phosphate isomerase: EY04_26755.
* D-Glucose 1-phosphate <=> CDP-glucose. CTP + D-Glucose 1-phosphate <=> Diphosphate + CDP-glucose (R00956, EC 2.7.7.33). Catalysed by glucose-1-phosphate cytidylyltransferase: EY04_07610.
* D-Glucose 1-phosphate => dTDP-glucose. dTTP + D-Glucose 1-phosphate <=> Diphosphate + dTDP-glucose (R02328, EC 2.7.7.24). Catalysed by glucose-1-phosphate thymidylyltransferase: EY04_21830.
* GDP-mannose => GDP-D-mannuronate. GDP-mannose + H2O + 2 NAD+ <=> GDP-D-mannuronate + 2 NADH + 2 H+ (R00880, EC 1.1.1.132). Catalysed by GDP-mannose 6-dehydrogenase: EY04_04520.
* D-Fructose => D-Fructose 6-phosphate. ATP + D-Fructose <=> ADP + D-Fructose 6-phosphate (R00760, EC 2.7.1.4). Catalysed by fructokinase: EY04_14270.

[Modules complete in this genome]
* UDP-Glc biosynthesis, Glc => UDP-Glc (M00549)
* UDP-GlcNAc biosynthesis, prokaryotes, Fru-6P => UDP-GlcNAc (M00909)
* UDP-MurNAc biosynthesis, Fru-6P => UDP-MurNAc (M00995)
* UDP-GlcA/GalA biosynthesis, UDP-Glc => UDP-GlcA => UDP-GalA (M00999)
* UDP-MurNAc biosynthesis, anhMurNAc => UDP-MurNAc (M00996)
* GDP-Man biosynthesis, Fru-6P => GDP-Man (M01000)
